Menaquinone biosynthesis in Flavobacterium sinopsychrotolerans

Class: Quinol/quinone metabolism. Proteins placed by automatic annotation (unreviewed entries).

Sub-pathway: menaquinol from 1,4-dihydroxy-2-naphthoate
Step 1 of 2: 1,4-dihydroxy-2-naphthoate polyprenyltransferase (EC 2.5.1.74). Genes: menA (SAMN04487942_2027, A0A1H8MSU9)
  an all-trans-polyprenyl diphosphate + 1,4-dihydroxy-2-naphthoate + H(+) = a 2-demethylmenaquinol + CO2 + diphosphate [RHEA:26478]
Step 2 of 2: demethylmenaquinone methyltransferase (EC 2.1.1.163). Genes: menG (SAMN04487942_3053, A0A1H8QM91)
  a 2-demethylmenaquinol + S-adenosyl-L-methionine = a menaquinol + S-adenosyl-L-homocysteine + H(+) [RHEA:42640]

Not placed at a step:
Member: 2-succinyl-5-enolpyruvyl-6-hydroxy-3-cyclohexene-1-carboxylic-acid synthase (EC 2.2.1.9). Genes: menD (SAMN04487942_2035, A0A1H8MTY4)
  isochorismate + 2-oxoglutarate + H(+) = 5-enolpyruvoyl-6-hydroxy-2-succinyl-cyclohex-3-ene-1-carboxylate + CO2 [RHEA:25593]
Member: 1,4-dihydroxy-2-naphthoyl-CoA synthase (EC 4.1.3.36). Genes: menB (SAMN04487942_2030, A0A1H8MT02)
  2-succinylbenzoyl-CoA + H(+) = 1,4-dihydroxy-2-naphthoyl-CoA + H2O [RHEA:26562]
